Nicotine biosynthesis in Camellia sinensis

Class: Alkaloid biosynthesis. Proteins placed by automatic annotation (unreviewed entries).

Member: nicotinate-nucleotide diphosphorylase (carboxylating) (EC 2.4.2.19). Genes: HYC85_021532 (A0A7J7GJG5)
  nicotinate beta-D-ribonucleotide + CO2 + diphosphate = quinolinate + 5-phospho-alpha-D-ribose 1-diphosphate + 2 H(+) [RHEA:12733]
